Pyruvate metabolism in Haemophilus quentini (metagenomic species pangenome msp_1785)
Subsystem of Gut microbiome atlas model msp_1785, a genome-scale metabolic model of Haemophilus quentini (metagenomic species pangenome msp_1785). It holds 4 reactions.
The model file names no subsystems; reactions are grouped by the subsystem or pathway that their identifiers have in BiGG, VMH, KEGG or MetaCyc, so a group may be only a fragment of its pathway.

- NAD + L-Malate <-> NADH + CO2 + Pyruvate in the cytosol. (S)-Malate:NADP+ oxidoreductase(oxaloacetate-decarboxylating) (EC 1.1.1.38, 1.1.1.39, 1.1.1.40, 4.1.1.3), no gene assigned.
- NADP + L-Malate <-> NADPH + CO2 + Pyruvate in the cytosol. (S)-Malate:NADP+ oxidoreductase(oxaloacetate-decarboxylating) (EC 1.1.1.38, 1.1.1.39, 1.1.1.40, 4.1.1.3), no gene assigned.
- H2O + (R)-S-Lactoylglutathione -> GSH + H+ + D-Lactate in the cytosol. S-(2-Hydroxyacyl)glutathione hydrolase (EC 3.1.2.6), no gene assigned.
- Phosphoenolpyruvate + NDP -> Pyruvate + NTP in the cytosol. NTP:pyruvate O2-phosphotransferase (EC 2.7.1.40), no gene assigned.